Phosphatidylcholine biosynthesis in Penicillium decumbens

Class: Phospholipid metabolism. Proteins placed by automatic annotation (unreviewed entries).

Member: phosphatidylethanolamine N-methyltransferase (EC 2.1.1.17). Genes: PENDEC_c004G01474 (A0A1V6PI36)
  a 1,2-diacyl-sn-glycero-3-phosphoethanolamine + S-adenosyl-L-methionine = a 1,2-diacyl-sn-glycero-3-phospho-N-methylethanolamine + S-adenosyl-L-homocysteine + H(+) [RHEA:11164]
